# Folate transport and metabolism - Labrenzia sp. THAF35
KEGG pathway labt04981
Organism: Labrenzia sp. THAF35 (Prokaryotes > Bacteria > Alphaproteobacteria > Labrenzia)
Derived from the reference map by orthology, which does not show that the pathway is active here.
Class: Organismal Systems > Digestive system

Genes
  FIU93_10450: putative 5-formyltetrahydrofolate cyclo-ligase [K01934; EC 6.3.3.2]
  FIU93_25935: putative 5-formyltetrahydrofolate cyclo-ligase [K01934; EC 6.3.3.2]
  dhfrIII (FIU93_15005): Dihydrofolate reductase type 3 [K00287; EC 1.5.1.3]
  glyA1 (FIU93_24695): Serine hydroxymethyltransferase 1 [K00600; EC 2.1.2.1]
  glyA2 (FIU93_27795): Serine hydroxymethyltransferase [K00600; EC 2.1.2.1]
  thyA (FIU93_14975): Thymidylate synthase [K00560; EC 2.1.1.45]
  metH1 (FIU93_16940): Methionine synthase [K00548; EC 2.1.1.13]
  yitJ (FIU93_22190): Bifunctional homocysteine S-methyltransferase/5,10-methylenetetrahydrofolate reductase [K00548; EC 2.1.1.13]
  acsE (FIU93_24415): 5-methyltetrahydrofolate:corrinoid/iron-sulfur protein co-methyltransferase [K00548; EC 2.1.1.13]
